A KEGG organism pathway
Organism: Chitinophaga caeni (Prokaryotes > Bacteria > Bacteroidota > Chitinophaga)
Genes are placed on KEGG's reference pathway by orthology. The organism may not use every step.

Reaction sequence 1
Step 1: Chorismate => 3-[(1-Carboxyvinyl)oxy]benzoate. Chorismate <=> 3-[(1-Carboxyvinyl)oxy]benzoate + H2O (R10666, EC 4.2.1.151). Catalysed by chorismate dehydratase: COR50_14560.
Step 2: 3-[(1-Carboxyvinyl)oxy]benzoate => 6-Amino-6-deoxyfutalosine. S-Adenosyl-L-methionine + 3-[(1-Carboxyvinyl)oxy]benzoate + H2O <=> 6-Amino-6-deoxyfutalosine + L-Methionine + HCO3- (R10667, EC 2.5.1.120). Catalysed by aminodeoxyfutalosine synthase: COR50_18635.
Step 3: 6-Amino-6-deoxyfutalosine => Futalosine. 6-Amino-6-deoxyfutalosine + H2O <=> Futalosine + Ammonia (R10695, EC 3.5.4.40). Catalysed by aminodeoxyfutalosine deaminase: COR50_06640.
Step 4: Futalosine => Dehypoxanthine futalosine. Futalosine + H2O <=> Dehypoxanthine futalosine + Hypoxanthine (R08587, EC 3.2.2.26). Catalysed by futalosine hydrolase: mqnB (COR50_09000).
Step 5: Dehypoxanthine futalosine => Cyclic dehypoxanthine futalosine. Dehypoxanthine futalosine + S-Adenosyl-L-methionine <=> Cyclic dehypoxanthine futalosine + 5'-Deoxyadenosine + L-Methionine (R08588, EC 1.21.98.1). Catalysed by cyclic dehypoxanthinyl futalosine synthase: mqnC (COR50_04970).
Step 6: Cyclic dehypoxanthine futalosine => 1,4-Dihydroxy-6-naphthoate. Cyclic dehypoxanthine futalosine <=> 1,4-Dihydroxy-6-naphthoate + Glycerone (R08589, EC 4.1.99.29). Catalysed by 5,8-dihydroxy-2-naphthoate synthase: COR50_09005.

Further reactions
- 1,4-Dihydroxy-2-naphthoyl-CoA => 1,4-Dihydroxy-2-naphthoate. 1,4-Dihydroxy-2-naphthoyl-CoA + H2O <=> 1,4-Dihydroxy-2-naphthoate + CoA (R07262, EC 3.1.2.28). Catalysed by 1,4-dihydroxy-2-naphthoyl-CoA hydrolase: COR50_12285.
- 4-Hydroxybenzoate + all-trans-Polyprenyl diphosphate => 4-Hydroxy-3-polyprenylbenzoate. all-trans-Polyprenyl diphosphate + 4-Hydroxybenzoate <=> 4-Hydroxy-3-polyprenylbenzoate + Diphosphate (R05000, EC 2.5.1.39). Catalysed by 4-hydroxybenzoate polyprenyltransferase: COR50_10865.
- 2-Methoxy-6-all-trans-polyprenyl-1,4-benzoquinol => 5-Methoxy-2-methyl-3-(all-trans-polyprenyl)benzene-1,4-diol. S-Adenosyl-L-methionine + 2-Methoxy-6-all-trans-polyprenyl-1,4-benzoquinol <=> S-Adenosyl-L-homocysteine + 5-Methoxy-2-methyl-3-(all-trans-polyprenyl)benzene-1,4-diol (R09737, EC 2.1.1.201). Catalysed by demethylmenaquinone methyltransferase / 2-methoxy-6-polyprenyl-1,4-benzoquinol methylase: COR50_01575.
- Demethylmenaquinol => Menaquinol. Demethylmenaquinol + S-Adenosyl-L-methionine <=> Menaquinol + S-Adenosyl-L-homocysteine (R09736, EC 2.1.1.163). Catalysed by demethylmenaquinone methyltransferase / 2-methoxy-6-polyprenyl-1,4-benzoquinol methylase: COR50_01575.
- 4-Hydroxy-3-polyprenylbenzoate => 2-Polyprenylphenol. 2-Polyprenylphenol + CO2 <=> 4-Hydroxy-3-polyprenylbenzoate (R04985, EC 4.1.1.98). Catalysed by 4-hydroxy-3-polyprenylbenzoate decarboxylase: COR50_14685; flavin prenyltransferase: COR50_12930.
- 3-(4-Hydroxyphenyl)pyruvate => Homogentisate. 3-(4-Hydroxyphenyl)pyruvate + Oxygen <=> Homogentisate + CO2 (R02521, EC 1.13.11.27). Catalysed by 4-hydroxyphenylpyruvate dioxygenase: hppD (COR50_15790).
- 2-Polyprenyl-6-methoxy-1,4-benzoquinone + S-Adenosyl-L-methionine <=> 2-Polyprenyl-3-methyl-6-methoxy-1,4-benzoquinone + S-Adenosyl-L-homocysteine (R08774). Catalysed by demethylmenaquinone methyltransferase / 2-methoxy-6-polyprenyl-1,4-benzoquinol methylase: COR50_01575.

This pathway is Ubiquinone and other terpenoid-quinone biosynthesis - Chitinophaga caeni.
KEGG pathway cbae00130
Class: Metabolism > Metabolism of cofactors and vitamins

Modules complete in this genome
- Menaquinone biosynthesis, futalosine pathway (M00930)
